# Carbohydrate metabolism > starch metabolism > biosynthesis > ISA1-ISA2 isoamylase-type starch debranching complex > component ISA1

Organism: Cenchrus purpureus
Source: MapMan bin assignment (PLAZA 5.0)

Genes assigned to this bin (2):
- GWHGAORA011996
- GWHGAORA036943

Identifier: 3.2.2.6.1
Parent bin: Carbohydrate metabolism > starch metabolism > biosynthesis > ISA1-ISA2 isoamylase-type starch debranching complex
